Butanoate metabolism in unclassified Porphyromonas (metagenomic species pangenome msp_1361)
Subsystem of Gut microbiome atlas model msp_1361, a genome-scale metabolic model of unclassified Porphyromonas (metagenomic species pangenome msp_1361). It holds 5 reactions.
The model file names no subsystems; reactions are grouped by the subsystem or pathway that their identifiers have in BiGG, VMH, KEGG or MetaCyc, so a group may be only a fragment of its pathway.

1. 4-Hydroxybutanoate:NAD+ oxidoreductase, EC 1.1.1.61
   NADH + H+ + 4-Oxobutanoate → NAD + 4-Hydroxybutanoate  (cytosol)

2. acetyl-CoA: 4-hydroxybutanoate CoA transferase, EC 2.8.3.-
   Acetyl-CoA + 4-Hydroxybutanoate ⇌ Acetate + 4-Hydroxybutyryl-CoA  (cytosol)

3. 4-hydroxybutyryl-CoA dehydratase, EC 4.2.1.120
   4-Hydroxybutyryl-CoA ⇌ H2O + 3-Butenoyl-CoA  (cytosol)

4. Vinylacetyl-CoA delta3-delta2-isomerase, EC 5.3.3.3
   3-Butenoyl-CoA ⇌ Crotonyl-CoA  (cytosol)

5. 3-Butyn-1-al:NAD+ oxidoreductase, EC 1.2.1.3
   H2O + NAD + 3-Butyn-1-al → NADH + 2 H+ + 3-Butynoate  (cytosol)